Glyoxylate cycle in Saccharothrix tamanrassetensis

Class: Carbohydrate metabolism. Proteins placed by automatic annotation (unreviewed entries).

Sub-pathway: (S)-malate from isocitrate
Step 2 of 2: malate synthase (EC 2.3.3.9). Genes: FHS29_002094 (A0A841CEY2)
  glyoxylate + acetyl-CoA + H2O = (S)-malate + CoA + H(+) [RHEA:18181]
